RNA processing > organelle machinery > RNA modification > C-to-U RNA editing > PPR-type RNA editing factor activities > RNA editing factor (MEF1)
Avicennia marina, MapMan bin assignment (PLAZA 5.0)

Identifier: 16.11.3.3.4.3
Parent bin: RNA processing > organelle machinery > RNA modification > C-to-U RNA editing > PPR-type RNA editing factor activities

Genes assigned to this bin (1):
- MSTRG.19878
